A KEGG organism pathway
Organism: Cutibacterium avidum (Prokaryotes > Bacteria > Actinomycetota > Cutibacterium)
Genes are placed on KEGG's reference pathway by orthology. The organism may not use every step.

[Reactions]
  Daidzin => Daidzein. Daidzin + H2O <=> Daidzein + beta-D-Glucose (R13051, EC 3.2.1.21). Catalysed by beta-glucosidase: PALO_06090.
  Genistin => Genistein. Genistin + H2O <=> Genistein + beta-D-Glucose (R13052, EC 3.2.1.21). Catalysed by beta-glucosidase: PALO_06090.
  Isoquercitrin => Quercetin. Isoquercitrin + H2O <=> Quercetin + beta-D-Glucose (R13065, EC 3.2.1.21). Catalysed by beta-glucosidase: PALO_06090.
  Naringenin 7-O-beta-D-glucoside => Naringenin. Naringenin 7-O-beta-D-glucoside + H2O <=> Naringenin + beta-D-Glucose (R13081, EC 3.2.1.21). Catalysed by beta-glucosidase: PALO_06090.

Name of this pathway: Degradation of flavonoids - Cutibacterium avidum
KEGG pathway pra00946
Class: Metabolism > Biosynthesis of other secondary metabolites
